RNA biosynthesis > RNA polymerase II-dependent transcription > transcription elongation > PAF1C transcription initiation and elongation complex > component VIP4/LEO1
Glycine max, MapMan bin assignment (MapMan store resource 533)

Identifier: 15.3.5.1.2
Parent bin: RNA biosynthesis > RNA polymerase II-dependent transcription > transcription elongation > PAF1C transcription initiation and elongation complex

Genes assigned to this bin (2):
- LOC100810965 (protein LEO1 homolog)
- LOC100791454 (protein LEO1 homolog)
